A KEGG organism pathway
Organism: Sphaerodactylus townsendi (Townsend's least gecko) (Eukaryotes > Animals > Reptiles > Squamata)
Projected from a reference pathway through KEGG orthologs, so not all of it need apply to this organism.

Interactions and regulation (reference wiring, genes placed by orthology):
* GSK3B inhibits CCND1/CCND2/CCND3 by phosphorylation.
* The complex of RBL1 + E2F5/E2F4 + TFDP1/TFDP2 represses expression of MYC.
* MYC inhibits ZBTB17.
* ZBTB17 induces expression of CDKN2B/125437260 [CDKN2B].
* CDKN2B/125437260 [CDKN2B] inhibits the complex of CDK6 + CCND1/CCND2/CCND3.
* The complex of CDK6 + CCND1/CCND2/CCND3 inhibits RBL1/RBL2 and RB1 by phosphorylation.
* RBL1/RBL2 dissociates from the complex of TFDP1/TFDP2 + E2F5/E2F4.
* RB1 dissociates from the complex of TFDP1/TFDP2 + E2F1/E2F2/E2F3.
* The complex of TFDP1/TFDP2 + E2F1/E2F2/E2F3 induces expression of CCNE2/CCNE1.
* The complex of SMAD4/125440182 [SMAD4] + SMAD2/125424670 [SMAD3] induces expression of CDKN2B/125437260 [CDKN2B] and CDKN1A/125443880 [CDKN1A].
* The complex of SMAD4/125440182 [SMAD4] + SMAD2/125424670 [SMAD3] represses expression of MYC.
* CDKN1A/125443880 [CDKN1A] inhibits the complex of CDK6 + CCND1/CCND2/CCND3, the complex of CDK2 + CCNE2/CCNE1 and the complex of CDK2 + CCNA1/CCNA2.
* The complex of CDK2 + CCNE2/CCNE1 inhibits CDKN1B/CDKN1C and RB1 by phosphorylation.
* CDKN1B/CDKN1C binds the complex of CDK6 + CCND1/CCND2/CCND3.
* CDKN1B/CDKN1C inhibits the complex of CDK2 + CCNA1/CCNA2.
* The complex of CDK2 + CCNA1/CCNA2 inhibits CDC6, RB1 and E2F1/E2F2/E2F3 by phosphorylation.
* TGFB1 group (TGFB1, TGFB2, TGFB3, 125436846 [TGFB2]) indirectly activates SMAD2/125424670 [SMAD3].
* The complex of SKP1/CUL1/RBX1 + SKP2 inhibits CDKN1B/CDKN1C and CDKN1A/125443880 [CDKN1A] by ubiquitination.
* MDM2 inhibits RB1.
* ATM/ATR activates CHEK1/CHEK2 by phosphorylation.
* CHEK1/CHEK2 inhibits CDC25A and CDC25C by phosphorylation.
* CDC25A activates CDK6, CDK2 and CDK1 by dephosphorylation.
* CDC25C activates CDK1 by dephosphorylation.
* TTK activates 125431387 [MAD1] by phosphorylation.
* 125431387 [MAD1] activates MAD2L1/MAD2L2.
* CDKN2C inhibits the complex of CDK6 + CCND1/CCND2/CCND3.
* CDKN2D inhibits the complex of CDK6 + CCND1/CCND2/CCND3.
* GADD45B/GADD45A/GADD45G activates PCNA.
* GADD45B/GADD45A/GADD45G inhibits CCNB1/CCNB2/CCNB3.
* PCNA inhibits the complex of CDK6 + CCND1/CCND2/CCND3.
* SFN inhibits CCNB1/CCNB2/CCNB3.
* BUB1 binds BUB3.
* YWHAB group (YWHAB, YWHAQ, YWHAZ, YWHAE, YWHAH, YWHAG, 125430251 [YWHAG_H]) binds CDC25C.
* The complex of BUB1B + MAD2L1/MAD2L2 + BUB3 inhibits ANAPC1 group (ANAPC1, ANAPC2, CDC27, ANAPC4, ANAPC5, CDC16, ANAPC7, CDC23, ANAPC10, ANAPC11, CDC26, ANAPC13, ANAPC15, ANAPC16, 125425536 [APC15]).
* The complex of CDC20 + ANAPC1 group inhibits PTTG1 by ubiquitination.
* The complex of CDC20 + ANAPC1 group indirectly activates ANAPC1 group.
* PTTG1 inhibits ESPL1.
* ESPL1 inhibits the complex of SMC3 + STAG2/125430647 [STAG1_2] + RAD21 + SMC1B/125427901 [SMC1].
* ANAPC1 group inhibits PLK1 by ubiquitination.
* PLK1 activates CDC25C by phosphorylation.
* PLK1 inhibits PKMYT1 by phosphorylation.
* PKMYT1 inhibits CDK1 by phosphorylation.
* The complex of CDK7 + CCNH activates CDK1 and CDK2 by phosphorylation.
* The complex of CDK1 + CCNA1/CCNA2 phosphorylates RB1.
* The complex of CDK1 + CCNB1/CCNB2/CCNB3 activates PLK1 by phosphorylation.
* The complex of SKP1/CUL1/RBX1 + SKP2 inhibits the complex of CDK2 + CCNE2/CCNE1 by ubiquitination.
* ABL1 binds RB1.
* HDAC2/HDAC1 binds RB1.
* WEE1/WEE2 inhibits CDK1 by phosphorylation.
* CDKN1A/125443880 [CDKN1A] indirectly inhibits FBXO5.
* CDC14A/CDC14B activates ANAPC1 group by dephosphorylation.

Genes:
* CDK1 (125437804): cyclin-dependent kinase 1 [K02087; EC 2.7.11.22, 2.7.11.23]
* CDK6 (125441084): cyclin-dependent kinase 6 [K02091; EC 2.7.11.22]
* BUB1 (125424713): mitotic checkpoint serine/threonine-protein kinase BUB1 [K02178; EC 2.7.11.1]
* BUB3 (125438139): mitotic checkpoint protein BUB3 isoform X1 [K02180]
* CDK7 (125436321): cyclin-dependent kinase 7 isoform X1 [K02202; EC 2.7.11.22, 2.7.11.23]
* CDK2 (125429620): cyclin-dependent kinase 2 [K02206; EC 2.7.11.22]
* MCM5 (125435701): DNA replication licensing factor MCM5 [K02209; EC 5.6.2.3]
* MCM7 (125432789): DNA replication licensing factor MCM7 [K02210; EC 5.6.2.3]
* MCM4 (125439243): DNA replication licensing factor MCM4 [K02212; EC 5.6.2.3]
* CDC6 (125445178): cell division control protein 6 homolog [K02213]
* CDC7 (125432309): cell division cycle 7-related protein kinase isoform X1 [K02214; EC 2.7.11.1]
* CHEK1 (125442177): serine/threonine-protein kinase Chk1 [K02216; EC 2.7.11.1]
* ESPL1 (125428170): separin [K02365; EC 3.4.22.49]
* MAD2L1 (125440014): mitotic spindle assembly checkpoint protein MAD2A [K02537]
* MCM2 (125428378): DNA replication licensing factor MCM2 [K02540; EC 5.6.2.3]
* MCM3 (125438385): DNA replication licensing factor MCM3 [K02541; EC 5.6.2.3]
* MCM6 (125427457): DNA replication licensing factor MCM6 [K02542; EC 5.6.2.3]
* ORC1 (125432874): origin recognition complex subunit 1 isoform X1 [K02603]
* ORC2 (125427248): origin recognition complex subunit 2 isoform X1 [K02604]
* ORC3 (125431683): origin recognition complex subunit 3 isoform X1 [K02605]
* ORC4 (125426768): origin recognition complex subunit 4 [K02606]
* ORC5 (125435205): origin recognition complex subunit 5 isoform X1 [K02607]
* ORC6 (125443836): origin recognition complex subunit 6 isoform X1 [K02608]
* GSK3B (125436058): glycogen synthase kinase-3 beta isoform X1 [K03083; EC 2.7.11.26]
* SKP1 (125428417): S-phase kinase-associated protein 1 [K03094]
* CUL1 (125440583): cullin-1 [K03347]
* ANAPC1 (125424775): anaphase-promoting complex subunit 1 isoform X1 [K03348]
* ANAPC2 (125441489): anaphase-promoting complex subunit 2 [K03349]
* CDC27 (125444869): cell division cycle protein 27 homolog isoform X1 [K03350]
* ANAPC4 (125439955): anaphase-promoting complex subunit 4 [K03351]
* ANAPC5 (125442501): LOW QUALITY PROTEIN: anaphase-promoting complex subunit 5 [K03352]
* CDC16 (125430580): cell division cycle protein 16 homolog [K03353]
* ANAPC7 (125442500): LOW QUALITY PROTEIN: anaphase-promoting complex subunit 7 [K03354]
* CDC23 (125429428): LOW QUALITY PROTEIN: cell division cycle protein 23 homolog [K03355]
* ANAPC10 (125439750): anaphase-promoting complex subunit 10 [K03357]
* ANAPC11 (125428274): anaphase-promoting complex subunit 11 [K03358]
* CDC26 (125441726): anaphase-promoting complex subunit CDC26 [K03359]
* CDC20 (125433989): cell division cycle protein 20 homolog isoform X1 [K03363]
* PPP2R1A (125434632): serine\/threonine-protein phosphatase 2A 65 kDa regulatory subunit A alpha isoform [K03456]
* RBX1 (125435698): E3 ubiquitin-protein ligase RBX1 [K03868; EC 2.3.2.32]
* SKP2 (125436100): S-phase kinase-associated protein 2 [K03875]
* MYC (125439325): myc proto-oncogene protein [K04377]
* 125428416: serine/threonine-protein phosphatase 2A catalytic subunit alpha isoform isoform X1 [K04382; EC 3.1.3.16]
* PPP2CB (125437293): serine/threonine-protein phosphatase 2A catalytic subunit beta isoform [K04382; EC 3.1.3.16]
* GADD45B (125433915): growth arrest and DNA damage-inducible protein GADD45 beta [K04402]
* GADD45A (125433971): growth arrest and DNA damage-inducible protein GADD45 alpha isoform X1 [K04402]
* GADD45G (125437282): growth arrest and DNA damage-inducible protein GADD45 gamma isoform X1 [K04402]
* CREBBP (125430709): CREB-binding protein isoform X1 [K04498; EC 2.3.1.48]
* EP300 (125435348): LOW QUALITY PROTEIN: histone acetyltransferase p300 [K04498; EC 2.3.1.48]
* SMAD2 (125436221): mothers against decapentaplegic homolog 2 [K04500]
* SMAD4 (125436389): mothers against decapentaplegic homolog 4 [K04501]
* 125440182: mothers against decapentaplegic homolog 4 [K04501]
* CCND1 (125426154): G1/S-specific cyclin-D1 [K04503]
* RBL1 (125432828): retinoblastoma-like protein 1 [K04681]
* E2F5 (125440919): transcription factor E2F4/5 [K04682]
* E2F4 (125443463): transcription factor E2F4/5 [K04682]
* TFDP1 (125431128): transcription factor Dp-1 isoform X1 [K04683]
* 125437260: cyclin-dependent kinase inhibitor 2B [K04685]
* CDKN2B (125437261): cyclin-dependent kinase inhibitor 2B [K04685]
* ATM (125431170): serine-protein kinase ATM [K04728; EC 2.7.11.1]
* PCNA (125442250): proliferating cell nuclear antigen [K04802]
* CDC25C (125429658): M-phase inducer phosphatase 3 isoform X1 [K05867; EC 3.1.3.48]
* CCNB1 (125437215): G2\/mitotic-specific cyclin-B1 [K05868]
* HDAC2 (125430535): histone deacetylase 2 [K06067; EC 3.5.1.98]
* HDAC1 (125434933): histone deacetylase 1 isoform X1 [K06067; EC 3.5.1.98]
* RB1 (125435959): retinoblastoma-associated protein [K06618]
* ABL1 (125441669): tyrosine-protein kinase ABL1 isoform X1 [K06619; EC 2.7.10.2]
* E2F3 (125439351): transcription factor E2F3 [K06620]
* CDKN2C (125433973): cyclin-dependent kinase inhibitor 2C [K06622]
* CDKN2D (125436092): cyclin-dependent kinase inhibitor 2D [K06623]
* CDKN1B (125443691): cyclin-dependent kinase inhibitor 1B [K06624]
* CDKN1A (125432942): cyclin-dependent kinase inhibitor 1A [K06625]
* 125443880: cyclin-dependent kinase inhibitor 1A [K06625]
* CCNE2 (125439024): G1\/S-specific cyclin-E2 isoform X1 [K06626]
* CCNE1 (125443626): G1\/S-specific cyclin-E1 [K06626]
* CCNA1 (125431594): cyclin-A1 isoform X1 [K06627]
* CCNA2 (125439892): cyclin-A2 [K06627]
* CDC45 (125443155): cell division control protein 45 homolog [K06628]
* DBF4 (125440775): protein DBF4 homolog A isoform X1 [K06629]
* YWHAE (125445742): 14-3-3 protein epsilon [K06630]
* PLK1 (125430612): serine/threonine-protein kinase PLK1 [K06631; EC 2.7.11.21]
* WEE1 (125426653): wee1-like protein kinase [K06632; EC 2.7.11.1]
* WEE2 (125435019): wee1-like protein kinase 2 [K06632; EC 2.7.11.1]
* PKMYT1 (125444892): membrane-associated tyrosine- and threonine-specific cdc2-inhibitory kinase [K06633; EC 2.7.11.1]
* CCNH (125436446): cyclin-H [K06634]
* PTTG1 (125429062): securin [K06635]
* 125427901: LOW QUALITY PROTEIN: structural maintenance of chromosomes protein 1A-like [K06636]
* SMC1B (125443330): structural maintenance of chromosomes protein 1B [K06636]
* BUB1B (125427357): mitotic checkpoint serine/threonine-protein kinase BUB1 beta isoform X1 [K06637; EC 2.7.11.1]
* CDC14A (125432822): dual specificity protein phosphatase CDC14A isoform X1 [K06639; EC 3.1.3.16, 3.1.3.48]
* CDC14B (125436553): dual specificity protein phosphatase CDC14B isoform X1 [K06639; EC 3.1.3.16, 3.1.3.48]
* ATR (125438478): serine/threonine-protein kinase ATR [K06640; EC 2.7.11.1]
* CHEK2 (125442669): serine/threonine-protein kinase Chk2 isoform X1 [K06641; EC 2.7.11.1]
* PRKDC (125438905): DNA-dependent protein kinase catalytic subunit isoform X1 [K06642; EC 2.7.11.1]
* MDM2 (125434825): E3 ubiquitin-protein ligase Mdm2 isoform X1 [K06643; EC 2.3.2.27]
* SFN (125435825): stratifin [K06644]
* CDC25A (125440879): M-phase inducer phosphatase 1 [K06645; EC 3.1.3.48]
* SMC3 (125437626): structural maintenance of chromosomes protein 3 [K06669]
* RAD21 (125439031): double-strand-break repair protein rad21 homolog isoform X1 [K06670]
* 125430647: cohesin subunit SA-2-like isoform X1 [K06671]
* STAG2 (125442415): cohesin subunit SA-2 [K06671]
* NIPBL (125436926): nipped-B-like protein isoform X1 [K06672]
* 125431387: mitotic spindle assembly checkpoint protein MAD1-like [K06679]
* TTK (125432119): dual specificity protein kinase TTK [K08866; EC 2.7.12.1]
* E2F2 (125435267): transcription factor E2F2 [K09389]
* TFDP2 (125438238): transcription factor Dp-2 [K09392]
* CDKN1C (125427410): cyclin-dependent kinase inhibitor 1C [K09993]
* CCND2 (125443877): G1/S-specific cyclin-D2 isoform X1 [K10151]
* CCND3 (125433053): G1/S-specific cyclin-D3 isoform X1 [K10152]
* FBXO5 (125428463): F-box only protein 5 [K10292]
* ZBTB17 (125445996): zinc finger and BTB domain-containing protein 17 isoform X1 [K10500]
* CDT1 (125443799): DNA replication factor Cdt1 [K10727]
* MAU2 (125432671): MAU2 chromatid cohesion factor homolog [K11266]
* PDS5B (125430731): sister chromatid cohesion protein PDS5 homolog B [K11267]
* PDS5A (125439916): sister chromatid cohesion protein PDS5 homolog A isoform X1 [K11267]
* ESCO2 (125438937): N-acetyltransferase ESCO2 [K11268; EC 2.3.1.-]
* ESCO1 (125439066): N-acetyltransferase ESCO1 isoform X1 [K11268; EC 2.3.1.-]
* DDX11 (125435832): ATP-dependent DNA helicase DDX11 isoform X1 [K11273; EC 5.6.2.7]
* HDAC8 (125442887): histone deacetylase 8 isoform X1 [K11405; EC 3.5.1.98]
* AURKB (125445323): aurora kinase B [K11479; EC 2.7.11.1]
* KNL1 (125426492): kinetochore scaffold 1 [K11542]
* NDC80 (125439356): kinetochore protein NDC80 homolog [K11547]
* SGO1 (125441035): shugoshin 1 [K11580]
* PPP2R5D (125424900): serine\/threonine-protein phosphatase 2A 56 kDa regulatory subunit delta isoform isoform X1 [K11584]
* PPP2R5C (125426379): serine\/threonine-protein phosphatase 2A 56 kDa regulatory subunit gamma isoform [K11584]
* PPP2R5E (125426932): serine\/threonine-protein phosphatase 2A 56 kDa regulatory subunit epsilon isoform isoform X1 [K11584]
* PPP2R5A (125428136): serine\/threonine-protein phosphatase 2A 56 kDa regulatory subunit alpha isoform [K11584]
* PPP2R5B (125442654): serine\/threonine-protein phosphatase 2A 56 kDa regulatory subunit beta isoform [K11584]
* ANAPC13 (125437610): anaphase-promoting complex subunit 13 [K12456]
* TGFB1 (125434165): transforming growth factor beta-1 [K13375]
* TGFB2 (125432433): transforming growth factor beta-2 [K13376]
* 125436846: transforming growth factor beta-2 [K13376]
* TGFB3 (125427202): transforming growth factor beta-3 [K13377]
* MAD2L2 (125445438): LOW QUALITY PROTEIN: mitotic spindle assembly checkpoint protein MAD2B [K13728]
* YWHAB (125432907): 14-3-3 protein beta/theta/zeta [K16197]
* YWHAQ (125433714): 14-3-3 protein beta/theta/zeta [K16197]
* YWHAZ (125438851): 14-3-3 protein beta/theta/zeta [K16197]
* 125430251: 14-3-3 protein gamma/eta [K16198]
* YWHAH (125443084): 14-3-3 protein gamma/eta [K16198]
* YWHAG (125445593): 14-3-3 protein gamma/eta [K16198]
* RBL2 (125443416): retinoblastoma-like protein 2 [K16332]
* CDCA5 (125442550): sororin isoform X1 [K17390]
* E2F1 (125433689): transcription factor E2F1 [K17454]
* CCNB2 (125424465): G2\/mitotic-specific cyclin-B2 [K21770]
* CCNB3 (125442355): G2\/mitotic-specific cyclin-B3 isoform X1 [K21771]
* 125424670: mothers against decapentaplegic homolog 3 [K23605]
* WAPL (125437617): wings apart-like protein homolog [K25163]
* 125425536: anaphase-promoting complex subunit 15-like isoform X1 [K25228]
* ANAPC15 (125431883): anaphase-promoting complex subunit 15 [K25228]
* ANAPC16 (125437397): anaphase-promoting complex subunit 16 [K25229]
* MAD2L1BP (125425861): MAD2L1-binding protein [K26093]
* MTBP (125439491): mdm2-binding protein [K26116]
* TICRR (125424538): treslin [K26117]

Name of this pathway: Cell cycle - Sphaerodactylus townsendi (Townsend's least gecko)
KEGG pathway stow04110
Class: Cellular Processes > Cell growth and death
